# Phosphonate and phosphinate metabolism - Kazachstania africana
KEGG pathway kaf00440
Organism: Kazachstania africana (Eukaryotes > Fungi > Ascomycetes > Saccharomycetes)
Genes are placed on KEGG's reference pathway by orthology. The organism may not use every step.
Class: Metabolism > Metabolism of other amino acids

[Reactions]
  2-Aminoethylphosphonate => CMP-2-aminoethylphosphonate. CTP + 2-Aminoethylphosphonate <=> Diphosphate + CMP-2-aminoethylphosphonate (R04247, EC 2.7.7.14). Catalysed by ethanolamine-phosphate cytidylyltransferase: KAFR0F03240 (KAFR_0F03240).
  CMP-2-aminoethylphosphonate => Diacylglyceryl-2-aminoethylphosphonate. CMP-2-aminoethylphosphonate + 1,2-Diacyl-sn-glycerol <=> CMP + Diacylglyceryl-2-aminoethylphosphonate (R04920, EC 2.7.8.1). Catalysed by ethanolaminephosphotransferase: KAFR0F00670 (KAFR_0F00670).
  N-Trimethyl-2-aminoethylphosphonate => CMP-N-trimethyl-2-aminoethylphosphonate. CTP + N-Trimethyl-2-aminoethylphosphonate <=> Diphosphate + CMP-N-trimethyl-2-aminoethylphosphonate (R02590, EC 2.7.7.15). Catalysed by choline-phosphate cytidylyltransferase: KAFR0E01940 (KAFR_0E01940).
  CMP-N-trimethyl-2-aminoethylphosphonate => Diacylglyceryl-N-trimethyl-2-aminoethylphosphonate. CMP-N-trimethyl-2-aminoethylphosphonate + 1,2-Diacyl-sn-glycerol <=> CMP + Diacylglyceryl-N-trimethyl-2-aminoethylphosphonate (R04922, EC 2.7.8.2). Catalysed by diacylglycerol cholinephosphotransferase: KAFR0J02190 (KAFR_0J02190).
